A KEGG organism pathway
Organism: Daphnia pulex (common water flea) (Eukaryotes > Animals > other Arthropods > Crustaceans)
The steps and any description are KEGG's general ones. This genome's genes are matched to them by orthology.

## Interactions and regulation (reference wiring, genes placed by orthology)
* Key: -> activation, -| inhibition, => induced expression, =| repressed expression, --- binding, -+- dissociation, ..> indirect effect, -/- lost interaction, ... state change.
* Gnaq1/Gnaq2 -> Plcb2/Plcb1
* Plcb2/Plcb1 is linked to DAPPUDRAFT_326383 [PRKCA] via Diacylglycerol

## Genes
* Gnaq1 (DAPPUDRAFT_188187): guanine nucleotide binding protein, q polypeptide [K04634]
* Gnaq2 (DAPPUDRAFT_211929): guanine nucleotide binding protein, q polypeptide [K04634]
* Plcb2 (DAPPUDRAFT_206341): phospholipase C, beta isoform [K05858; EC 3.1.4.11]
* Plcb1 (DAPPUDRAFT_226357): phospholipase C, beta isoform [K05858; EC 3.1.4.11]
* DAPPUDRAFT_326383: hypothetical protein [K02677; EC 2.7.11.13]

This pathway is Neuroactive ligand signaling - Daphnia pulex (common water flea).
KEGG pathway dpx04082
Class: Environmental Information Processing > Signaling molecules and interaction
